A KEGG organism pathway
Organism: Kluyvera cryocrescens (Prokaryotes > Bacteria > Enterobacteria > Kluyvera)
Projected from a reference pathway through KEGG orthologs, so not all of it need apply to this organism.

Reaction sequence 1:
1. Nitrate <=> Nitrite. Nitrite + Acceptor + H2O <=> Nitrate + Reduced acceptor (R00798, EC 1.7.99.-). Catalysed by nitrate reductase / nitrite oxidoreductase, alpha subunit: RIN60_09970, RIN60_11565; nitrate reductase / nitrite oxidoreductase, beta subunit: narH (RIN60_09975), narH (RIN60_11570); assimilatory nitrate reductase catalytic subunit: RIN60_09945; nitrate reductase gamma subunit: narI (RIN60_09985), narI (RIN60_11580).
2. Nitrite => Ammonia. Ammonia + 3 NAD+ + 2 H2O <=> Nitrite + 3 NADH + 3 H+ (R00787, EC 1.7.1.15, 1.7.1.4). Catalysed by nitrite reductase [NAD(P)H]: nirB (RIN60_09940); nitrite reductase (NADH) large subunit: nirB (RIN60_01880); nitrite reductase (NADH) small subunit: nirD (RIN60_01875). Alternatively: Ammonia + 3 NADP+ + 2 H2O <=> Nitrite + 3 NADPH + 3 H+ (R00789, EC 1.7.1.4). Catalysed by nitrite reductase [NAD(P)H]: nirB.

Further reactions:
- Nitrate => Nitrite. Nitrate + Hydroquinone <=> Nitrite + Quinone + H2O (R09497, EC 1.7.5.1). Catalysed by nitrate reductase / nitrite oxidoreductase, alpha subunit: RIN60_09970, RIN60_11565; nitrate reductase / nitrite oxidoreductase, beta subunit: narH; nitrate reductase gamma subunit: narI.
- Carbamoyl phosphate => Carbamate. ATP + Carbamate <=> ADP + Carbamoyl phosphate (R01395, EC 2.7.2.2). Catalysed by carbamate kinase: RIN60_20740.
- Ammonia => L-Glutamine. ATP + L-Glutamate + Ammonia <=> ADP + Orthophosphate + L-Glutamine (R00253, EC 6.3.1.2). Catalysed by glutamine synthetase: glnA (RIN60_22485).
- L-Glutamate <=> Ammonia. L-Glutamate + NAD+ + H2O <=> 2-Oxoglutarate + Ammonia + NADH + H+ (R00243, EC 1.4.1.3). Catalysed by glutamate dehydrogenase (NAD(P)+): RIN60_08855.
- L-Glutamate <=> Ammonia. L-Glutamate + NADP+ + H2O <=> 2-Oxoglutarate + Ammonia + NADPH + H+ (R00248, EC 1.4.1.13, 1.4.1.3, 1.4.1.4). Catalysed by glutamate dehydrogenase (NAD(P)+): RIN60_08855; glutamate dehydrogenase (NADP+): gdhA (RIN60_13225); glutamate synthase (NADPH) large chain: gltB (RIN60_02555); glutamate synthase (NADPH) small chain: gltD (RIN60_02550).
- L-Glutamine => L-Glutamate. 2 L-Glutamate + NADP+ <=> L-Glutamine + 2-Oxoglutarate + NADPH + H+ (R00114, EC 1.4.1.13). Catalysed by glutamate synthase (NADPH) large chain: gltB; glutamate synthase (NADPH) small chain: gltD.
- CO2 => HCO3-. HCO3- + H+ <=> CO2 + H2O (R10092, EC 4.2.1.1). Catalysed by carbonic anhydrase: RIN60_13445, can (RIN60_18770).
- Hydroxylamine => Ammonia. Ammonia + NAD+ + H2O <=> Hydroxylamine + NADH + H+ (R00143, EC 1.7.99.1). Catalysed by hydroxylamine reductase: hcp (RIN60_15400).

Other genes on the map:
- RIN60_09965: NarK family nitrate/nitrite MFS transporter [K02575]
- RIN60_11560: NarK family nitrate/nitrite MFS transporter [K02575]
- RIN60_09925: ABC transporter substrate-binding protein [K15576]
- ntrB (RIN60_09930): nitrate ABC transporter permease [K15577]
- RIN60_09935: ABC transporter ATP-binding protein [K15578; EC 7.3.2.4]

This pathway is Nitrogen metabolism - Kluyvera cryocrescens.
KEGG pathway kcy00910
Class: Metabolism > Energy metabolism

The biological process of the nitrogen cycle is a complex interplay among different microorganisms catalyzing different reactions, where nitrogen is found in various oxidation states ranging from +5 in nitrate to -3 in ammonia. The core nitrogen cycle involves four reduction pathways and two oxidation pathways. Nitrogen fixation is the process of reducing atmospheric molecular nitrogen to ammonia, a biologically useful reduced form incorporated into amino acids and other vital compounds. The ability of fixing atmospheric nitrogen by the nitrogenase enzyme complex is present in restricted prokaryotes (diazotrophs). The other reduction pathways are assimilatory nitrate reduction and dissimilatory nitrate reduction both for conversion to ammonia, and denitrification. Denitrification is a respiration in which nitrate or nitrite is reduced as a terminal electron acceptor under low oxygen or anoxic conditions, producing gaseous nitrogen compounds (N2, NO and N2O) to the atmosphere. The two oxidation pathways are nitrification and anaerobic ammonium oxidation (anammox). Nitrification is the oxidation of ammonia (NH3) with oxygen into nitrite followed by the oxidation of nitrite into nitrate. The first step is performed by ammonia-oxidizing microorganisms (e.g., Nitrosomonas and Nitrosococcus) and the second step by nitrite-oxidizing microorganisms (e.g., Nitrobacter). Anammox is a biochemical process of oxidizing ammonium (NH4+) into dinitrogen gas (N2) using nitrite as an electron acceptor. It occurs in the anammoxosome, a membrane bound compartment inside the cytoplasm, of anammox bacteria (e.g., Planctomycetes).

Modules complete in this genome:
- Assimilatory nitrate reduction, nitrate => ammonia (M00531)
- Dissimilatory nitrate reduction, nitrate => ammonia (M00530)
